Organism: Saccharomonospora xinjiangensis XJ-54. Proteins placed by automatic annotation (unreviewed entries).

Sub-pathway: L-histidine from 5-phospho-alpha-D-ribose 1-diphosphate
Step 1 of 9: ATP phosphoribosyltransferase (EC 2.4.2.17). Genes: hisG (SacxiDRAFT_4009, I0V7U6)
  1-(5-phospho-beta-D-ribosyl)-ATP + diphosphate = 5-phospho-alpha-D-ribose 1-diphosphate + ATP [RHEA:18473]
Step 2 of 9: phosphoribosyl-ATP diphosphatase (EC 3.6.1.31). Genes: hisE (SacxiDRAFT_4008, I0V7U5)
  1-(5-phospho-beta-D-ribosyl)-ATP + H2O = 1-(5-phospho-beta-D-ribosyl)-5'-AMP + diphosphate + H(+) [RHEA:22828]
Step 3 of 9: phosphoribosyl-AMP cyclohydrolase (EC 3.5.4.19); phosphoribosyl-ATP diphosphatase (EC 3.6.1.31). Genes: hisI (SacxiDRAFT_3389, I0V638)
  1-(5-phospho-beta-D-ribosyl)-5'-AMP + H2O = 1-(5-phospho-beta-D-ribosyl)-5-[(5-phospho-beta-D-ribosylamino)methylideneamino]imidazole-4-carboxamide [RHEA:20049]
  1-(5-phospho-beta-D-ribosyl)-ATP + H2O = 1-(5-phospho-beta-D-ribosyl)-5'-AMP + diphosphate + H(+) [RHEA:22828]
Step 4 of 9: 1-(5-phosphoribosyl)-5-[(5-phosphoribosylamino)methylideneamino]imidazole-4-carboxamide isomerase (EC 5.3.1.16). Genes: hisA (SacxiDRAFT_3384, I0V633)
  1-(5-phospho-beta-D-ribosyl)-5-[(5-phospho-beta-D-ribosylamino)methylideneamino]imidazole-4-carboxamide = 5-[(5-phospho-1-deoxy-D-ribulos-1-ylimino)methylamino]-1-(5-phospho-beta-D-ribosyl)imidazole-4-carboxamide [RHEA:15469]
Step 5 of 9: imidazole glycerol-phosphate synthase (EC 4.3.2.10). Genes: hisF (SacxiDRAFT_3388, I0V637)
  5-[(5-phospho-1-deoxy-D-ribulos-1-ylimino)methylamino]-1-(5-phospho-beta-D-ribosyl)imidazole-4-carboxamide + L-glutamine = D-erythro-1-(imidazol-4-yl)glycerol 3-phosphate + 5-amino-1-(5-phospho-beta-D-ribosyl)imidazole-4-carboxamide + L-glutamate + H(+) [RHEA:24793]
Step 5 of 9: imidazole glycerol-phosphate synthase (EC 4.3.2.10); glutaminase (EC 3.5.1.2). Genes: hisH (SacxiDRAFT_3383, I0V632)
  5-[(5-phospho-1-deoxy-D-ribulos-1-ylimino)methylamino]-1-(5-phospho-beta-D-ribosyl)imidazole-4-carboxamide + L-glutamine = D-erythro-1-(imidazol-4-yl)glycerol 3-phosphate + 5-amino-1-(5-phospho-beta-D-ribosyl)imidazole-4-carboxamide + L-glutamate + H(+) [RHEA:24793]
  L-glutamine + H2O = L-glutamate + NH4(+) [RHEA:15889]
Step 6 of 9: imidazoleglycerol-phosphate dehydratase (EC 4.2.1.19). Genes: hisB (SacxiDRAFT_0872, I0UZ34)
  D-erythro-1-(imidazol-4-yl)glycerol 3-phosphate = 3-(imidazol-4-yl)-2-oxopropyl phosphate + H2O [RHEA:11040]
Step 7 of 9: histidinol-phosphate transaminase (EC 2.6.1.9). Genes: hisC (SacxiDRAFT_0873, I0UZ35)
  L-histidinol phosphate + 2-oxoglutarate = 3-(imidazol-4-yl)-2-oxopropyl phosphate + L-glutamate [RHEA:23744]
Step 8 of 9: histidinol-phosphatase (EC 3.1.3.15). Genes: SacxiDRAFT_1402 (I0V0K0)
  L-histidinol phosphate + H2O = L-histidinol + phosphate [RHEA:14465]
Step 9 of 9: histidinol dehydrogenase (EC 1.1.1.23). Genes: hisD (SacxiDRAFT_0874, I0UZ36)
  L-histidinol + 2 NAD(+) + H2O = L-histidine + 2 NADH + 3 H(+) [RHEA:20641]

Pathway: L-histidine biosynthesis (amino-acid biosynthesis) in Saccharomonospora xinjiangensis XJ-54.
